One subsystem of Path2Models BMID000000141799, a genome-scale metabolic model of Pan troglodytes: 20 reactions and 39 genes.
The model assigns no subsystems; reactions are grouped by the KEGG pathway of their KEGG reaction, so a group may be only a fragment of its pathway. Arrows are two-way because the pipeline did not curate directions.

- D-fructofuranose 1,6-bisphosphate(4-) <=> D-glyceraldehyde 3-phosphate + glycerone phosphate in the intracellular. D-fructose-1,6-bisphosphate D-glyceraldehyde-3-phosphate-lyase (glycerone-phosphate-forming) (EC 4.1.2.13), encoded by ALDOA or ALDOB or ALDOC.
- H(+) + ADP + glycerone phosphate <=> ATP + glycerone in the intracellular. ATP:glycerone phosphotransferase (EC 2.7.1.29), encoded by TKFC.
- H(+) + D-fructofuranose 1,6-bisphosphate(4-) + ADP <=> ATP + beta-D-fructofuranose 6-phosphate(2-) in the intracellular. ATP:D-fructose-6-phosphate 1-phosphotransferase (EC 2.7.1.11), encoded by PFKP or PFKM or PFKL or FBP1 or FBP2.
- H2O + D-fructofuranose 1,6-bisphosphate(4-) <=> beta-D-fructofuranose 6-phosphate(2-) + phosphate in the intracellular. D-Fructose-1,6-bisphosphate 1-phosphohydrolase (EC 3.1.3.11), encoded by FBP1 or FBP2 or PFKP or PFKM or PFKL.
- diphosphate(3-) + AMP + acetyl-CoA(4-) <=> CoA + acetate + ATP in the intracellular. Acetate:CoA ligase (AMP-forming) (EC 6.2.1.1), encoded by ACSS2 or ACSS1.
- H(+) + NADH(2-) + oxaloacetate <=> NAD(+) + (S)-malate in the intracellular. (S)-malate:NAD+ oxidoreductase (EC 1.1.1.299, 1.1.1.37, 1.1.1.38), encoded by MDH1 or MDH2.
- H(+) + NADH(2-) + 3-phospho-hydroxypyruvate <=> 3-phospho-D-glycerate + NAD(+) in the intracellular. 3-Phospho-D-glycerate:NAD+ 2-oxidoreductase (EC 1.1.1.95), encoded by PHGDH.
- 3-phospho-D-glycerate <=> 2-phospho-D-glycerate in the intracellular. 2-Phospho-D-glycerate 2,3-phosphomutase (EC 5.4.2.1, 5.4.2.4), encoded by PGAM1 or BPGM or PGAM4 or PGAM2.
- H2O + phosphoenolpyruvate <=> 2-phospho-D-glycerate in the intracellular. 2-phospho-D-glycerate hydro-lyase (phosphoenolpyruvate-forming) (EC 4.2.1.11), encoded by ENO3 or ENO1.
- H(+) + NADH(2-) + 3-hydroxypyruvate <=> D-glycerate + NAD(+) in the intracellular. D-Glycerate:NAD+ 2-oxidoreductase (EC 1.1.1.26, 1.1.1.29, 1.1.1.79, 1.1.1.81), encoded by GRHPR.
- H(+) + NADH(2-) + formaldehyde <=> methanol + NAD(+) in the intracellular. methanol:NAD+ oxidoreductase (EC 1.1.1.244), encoded by CAT or PRDX6 or PRDX6.
- hydrogen peroxide + formaldehyde <=> methanol + dioxygen in the intracellular. Methanol:oxygen oxidereductase (EC 1.1.3.13), encoded by CAT or PRDX6 or PRDX6.
- 2 H(+) + 2 ferrocytochrome c + formaldehyde <=> methanol + 2 ferricytochrome c in the intracellular. methanol:ferricytochrome-c oxidoreductase (EC 1.1.2.7), encoded by CAT or PRDX6 or PRDX6.
- 2-oxoglutarate + O-phospho-L-serine <=> 3-phospho-hydroxypyruvate + L-glutamate in the intracellular. 3-Phosphoserine:2-oxoglutarate aminotransferase (EC 2.6.1.52), encoded by PSAT1.
- H2O + O-phospho-L-serine <=> L-serine + phosphate in the intracellular. O-phospho-L-serine phosphohydrolase (EC 3.1.3.2, 3.1.3.26, 3.1.3.3, 3.1.3.8), encoded by PSPH.
- L-serine + glyoxylate <=> glycine + 3-hydroxypyruvate in the intracellular. L-Serine:glyoxylate aminotransferase (EC 2.6.1.45), encoded by AGXT.
- (6R)-5,10-methylenetetrahydrofolate + H2O + glycine <=> L-serine + (6S)-5,6,7,8-tetrahydrofolate in the intracellular. 5,10-Methylenetetrahydrofolate:glycine hydroxymethyltransferase (EC 2.1.2.1), encoded by SHMT2 or SHMT1 or AMT.
- H(+) + oxaloacetate + phosphate <=> CO(2) + H2O + phosphoenolpyruvate in the intracellular. phosphate:oxaloacetate carboxy-lyase (adding phosphate;phosphoenolpyruvate-forming) (EC 4.1.1.31), encoded by PCK2 or PCK1.
- H(+) + CO(2) + reduced ferredoxin + acetyl-CoA(4-) <=> CoA + oxidized ferredoxin + pyruvate in the intracellular. pyruvate:ferredoxin 2-oxidoreductase (CoA-acetylating) (EC 1.2.7.-, 1.2.7.1), encoded by PDHX or DLD or PDHA1 or DLAT or PDHB or PDHA2.
- H2O + pyruvate + ATP <=> 2 H(+) + AMP + phosphoenolpyruvate + phosphate in the intracellular. ATP:pyruvate,water phosphotransferase (EC 2.7.9.2), encoded by PKLR or PKM.

Genes: ALDOA, ALDOB, ALDOC, ENO3, ENO1, PGAM1, BPGM, PGAM4, PGAM2, PFKP, PFKM, PFKL, FBP1, FBP2, ACSS2, ACSS1, MDH1, MDH2, AGXT, PHGDH, PSAT1, PSPH, SHMT2, SHMT1, AMT, GRHPR, TKFC, CAT, PRDX6, PDHX, DLD, PDHA1, DLAT, PDHB, PDHA2, PCK2, PCK1, PKLR, PKM

Subsystem: Methane metabolism